Organism: Hymenobacter crusticola. Proteins placed by automatic annotation (unreviewed entries).

Sub-pathway: chorismate from D-erythrose 4-phosphate and phosphoenolpyruvate
Step 3 of 7: 3-dehydroquinate dehydratase (EC 4.2.1.10). Genes: aroQ (BXP70_11375, A0A243WFP3)
  3-dehydroquinate = 3-dehydroshikimate + H2O [RHEA:21096]
Step 5 of 7: shikimate kinase (EC 2.7.1.71). Genes: aroK (BXP70_01325, A0A243WJ75)
  shikimate + ATP = 3-phosphoshikimate + ADP + H(+) [RHEA:13121]
Step 6 of 7: 3-phosphoshikimate 1-carboxyvinyltransferase (EC 2.5.1.19). Genes: aroA (BXP70_15620, A0A243WC85)
  3-phosphoshikimate + phosphoenolpyruvate = 5-O-(1-carboxyvinyl)-3-phosphoshikimate + phosphate [RHEA:21256]
Step 7 of 7: chorismate synthase (EC 4.2.3.5). Genes: aroC (BXP70_04675, A0A243WHM9)
  5-O-(1-carboxyvinyl)-3-phosphoshikimate = chorismate + phosphate [RHEA:21020]

Pathway: chorismate biosynthesis (metabolic intermediate biosynthesis) in Hymenobacter crusticola.
